# Chromatin organisation > post-translational histone modification > histone lysine methylation > COMPASS histone trimethylation complex > component WDR5

Organism: Ceratophyllum demersum
Source: MapMan bin assignment (PLAZA 5.0)

Genes assigned to this bin (4):
- CDE04G2187
- CDE05G2315
- CDE05G3340
- CDE06G1770

Identifier: 12.3.3.1.3
Parent bin: Chromatin organisation > post-translational histone modification > histone lysine methylation > COMPASS histone trimethylation complex
